A KEGG organism pathway
Organism: Sinorhizobium sojae (Prokaryotes > Bacteria > Alphaproteobacteria > Sinorhizobium)
Derived from the reference map by orthology, which does not show that the pathway is active here.

Reactions:
- 1D-myo-Inositol 3-phosphate => myo-Inositol. 1D-myo-Inositol 3-phosphate + H2O <=> myo-Inositol + Orthophosphate (R01187, EC 3.1.3.25). Catalysed by myo-inositol-1(or 4)-monophosphatase: SJ05684_b51180, SJ05684_c04070, SJ05684_c28000.
- Inositol 1-phosphate => myo-Inositol. Inositol 1-phosphate + H2O <=> myo-Inositol + Orthophosphate (R01185, EC 3.1.3.25). Catalysed by myo-inositol-1(or 4)-monophosphatase: SJ05684_b51180, SJ05684_c04070, SJ05684_c28000.
- myo-Inositol <=> 2,4,6/3,5-Pentahydroxycyclohexanone. myo-Inositol + NAD+ <=> 2,4,6/3,5-Pentahydroxycyclohexanone + NADH + H+ (R01183, EC 1.1.1.18). Catalysed by myo-inositol 2-dehydrogenase / D-chiro-inositol 1-dehydrogenase: SJ05684_c17760, SJ05684_c25000, SJ05684_b53660.
- 2,4,6/3,5-Pentahydroxycyclohexanone <=> 3D-3,5/4-Trihydroxycyclohexane-1,2-dione. 2,4,6/3,5-Pentahydroxycyclohexanone <=> 3D-3,5/4-Trihydroxycyclohexane-1,2-dione + H2O (R02782, EC 4.2.1.44). Catalysed by inosose dehydratase: SJ05684_b54040, SJ05684_c36920, SJ05684_b43390.
- 3D-3,5/4-Trihydroxycyclohexane-1,2-dione => 5-Deoxy-D-glucuronate. 3D-3,5/4-Trihydroxycyclohexane-1,2-dione + H2O <=> 5-Deoxy-D-glucuronate (R08603, EC 3.7.1.22). Catalysed by 3D-(3,5/4)-trihydroxycyclohexane-1,2-dione acylhydrolase (decyclizing): SJ05684_c36930.
- 5-Deoxy-D-glucuronate <=> 2-Deoxy-5-keto-D-gluconic acid (R08503, EC 5.3.1.30). Catalysed by 5-deoxy-glucuronate isomerase: SJ05684_c36910.
- 2-Deoxy-5-keto-D-gluconic acid => 2-Deoxy-5-keto-D-gluconic acid 6-phosphate. 2-Deoxy-5-keto-D-gluconic acid + ATP <=> 2-Deoxy-5-keto-D-gluconic acid 6-phosphate + ADP (R05661, EC 2.7.1.92). Catalysed by 5-dehydro-2-deoxygluconokinase: SJ05684_c36940, SJ05684_b44170.
- 3-Oxopropanoate => Acetyl-CoA. 3-Oxopropanoate + CoA + NAD+ <=> Acetyl-CoA + CO2 + NADH + H+ (R00705, EC 1.2.1.18, 1.2.1.27). Catalysed by malonate-semialdehyde dehydrogenase (acetylating) / methylmalonate-semialdehyde dehydrogenase: SJ05684_c03210.
- 3-Oxopropanoate => Acetyl-CoA. 3-Oxopropanoate + CoA + NADP+ <=> Acetyl-CoA + CO2 + NADPH + H+ (R00706, EC 1.2.1.18). Catalysed by malonate-semialdehyde dehydrogenase (acetylating) / methylmalonate-semialdehyde dehydrogenase: SJ05684_c03210.
- Glycerone phosphate => D-Glyceraldehyde 3-phosphate. D-Glyceraldehyde 3-phosphate <=> Glycerone phosphate (R01015, EC 5.3.1.1). Catalysed by triosephosphate isomerase (TIM): SJ05684_c12810.
- myo-Inositol 4-phosphate => myo-Inositol. myo-Inositol 4-phosphate + H2O <=> myo-Inositol + Orthophosphate (R01186, EC 3.1.3.25). Catalysed by myo-inositol-1(or 4)-monophosphatase: SJ05684_b51180, SJ05684_c04070, SJ05684_c28000.
- D-Glucose 6-phosphate <=> 1D-myo-Inositol 3-phosphate (R07324, EC 5.5.1.4). Catalysed by myo-inositol-1-phosphate synthase: SJ05684_b50730.
- 1D-chiro-Inositol <=> 1-Keto-D-chiro-inositol. 1D-chiro-Inositol + NAD+ <=> 1-Keto-D-chiro-inositol + NADH + H+ (R09951, EC 1.1.1.369). Catalysed by myo-inositol 2-dehydrogenase / D-chiro-inositol 1-dehydrogenase: SJ05684_c17760, SJ05684_c25000, SJ05684_b53660.
- 1-Keto-D-chiro-inositol <=> 2,4,6/3,5-Pentahydroxycyclohexanone (R09952, EC 5.3.99.11). Catalysed by 2-keto-myo-inositol isomerase: SJ05684_b44410.

Name of this pathway: Inositol phosphate metabolism - Sinorhizobium sojae
KEGG pathway esj00562
Class: Metabolism > Carbohydrate metabolism
